Glycerol degradation via glycerol kinase pathway in Eubacterium oxidoreducens

Class: Polyol metabolism. Proteins placed by automatic annotation (unreviewed entries).

Sub-pathway: sn-glycerol 3-phosphate from glycerol
Step 1 of 1: glycerol kinase (EC 2.7.1.30). Genes: glpK (SAMN02910417_00356, A0A1G6AAW1)
  glycerol + ATP = sn-glycerol 3-phosphate + ADP + H(+) [RHEA:21644]
